Organism: Paecilomyces variotii No. 5. Proteins placed by automatic annotation (unreviewed entries).

Sub-pathway: acetoacetate from (S)-3-hydroxy-3-methylglutaryl-CoA
Step 1 of 1: hydroxymethylglutaryl-CoA lyase (EC 4.1.3.4). Genes: PVAR5_3200 (V5FRE1)
  (3S)-3-hydroxy-3-methylglutaryl-CoA = acetoacetate + acetyl-CoA [RHEA:24404]

Pathway: (S)-3-hydroxy-3-methylglutaryl-CoA degradation (metabolic intermediate metabolism) in Paecilomyces variotii No. 5.
